Isopentenyl diphosphate biosynthesis via DXP pathway in Pseudothermotoga hypogea DSM 11164 = NBRC 106472

Class: Isoprenoid biosynthesis. Proteins placed by automatic annotation (unreviewed entries).

Sub-pathway: isopentenyl diphosphate from 1-deoxy-D-xylulose 5-phosphate
Step 1 of 6: 1-deoxy-D-xylulose-5-phosphate reductoisomerase (EC 1.1.1.267). Genes: dxr (AJ81_07945, A0A0X1KS37)
  2-C-methyl-D-erythritol 4-phosphate + NADP(+) = 1-deoxy-D-xylulose 5-phosphate + NADPH + H(+) [RHEA:13717]
Step 3 of 6: 4-(cytidine 5'-diphospho)-2-C-methyl-D-erythritol kinase (EC 2.7.1.148). Genes: ispE (AJ81_01710, A0A0X1KPH9)
  4-CDP-2-C-methyl-D-erythritol + ATP = 4-CDP-2-C-methyl-D-erythritol 2-phosphate + ADP + H(+) [RHEA:18437]
Step 4 of 6: 2-C-methyl-D-erythritol 2,4-cyclodiphosphate synthase (EC 4.6.1.12). Genes: ispF (AJ81_07365, A0A0X1KS69)
  4-CDP-2-C-methyl-D-erythritol 2-phosphate = 2-C-methyl-D-erythritol 2,4-cyclic diphosphate + CMP [RHEA:23864]
Step 5 of 6: (E)-4-hydroxy-3-methylbut-2-enyl-diphosphate synthase (flavodoxin) (EC 1.17.7.3). Genes: ispG (AJ81_07955, A0A0X1KSB5)
  (2E)-4-hydroxy-3-methylbut-2-enyl diphosphate + oxidized [flavodoxin] + H2O + 2 H(+) = 2-C-methyl-D-erythritol 2,4-cyclic diphosphate + reduced [flavodoxin] [RHEA:43604]
